One subsystem of 570374.3 (emmamglass/ProbioticsAndWomensHealth), a genome-scale metabolic model of Corynebacterium sanguinis: 15 reactions and 13 genes.
The model file names no subsystems; reactions are grouped by the subsystem or pathway that their identifiers have in BiGG, VMH, KEGG or MetaCyc, so a group may be only a fragment of its pathway.
The model names genes by KEGG entries, such as lbj:LBJ_1632. These are probably homologs, not this organism's own genes.

1. Phsophatidyl-L-serine carboxy-lyase, EC 4.1.1.65
   ps_BS + H+ <-> Phosphatidylethanolamine + CO2  (cytosol)
   Genes: lbj:LBJ_1632 or ttl:TtJL18_0879 or lil:LA_2616

2. Phosphatidylethanolamine phosphatidohydrolase, EC 3.1.4.4
   H2O + Phosphatidylethanolamine <-> H+ + Aminoethanol + 1,2-diacyl-sn-glycerol 3-phosphate  (cytosol)
   Genes: bue:BRPE67_BCDS02640

3. CTP:phosphatidate cytidyltransferase, EC 2.7.7.41
   CTP + 1,2-diacyl-sn-glycerol 3-phosphate <-> CDP-diacylglycerol + PPi  (cytosol)
   Genes: csan:E3227_08110

4. CDPdiacylglycerol:sn-glycerol-3-phosphate 3-phosphatidyltransferase, EC 2.7.8.5
   Glycerol-3-phosphate + CDP-diacylglycerol <-> Phosphatidylglycerophosphate + CMP + H+  (cytosol)
   Genes: csan:E3227_08700 or csan:E3227_08330

5. Phosphatidylcholine phosphatidohydrolase, EC 3.1.4.4
   Lecithin + H2O <-> H+ + Choline + 1,2-diacyl-sn-glycerol 3-phosphate  (cytosol)
   Genes: bue:BRPE67_BCDS02640

6. L-2-Lysophosphatidylethanolamine aldehydohydrolase, EC 3.1.1.5
   L-1-Lysophosphatidylethanolamine + H2O <-> Carboxylic acid + Glycerophosphoethanolamine + H+  (cytosol)
   Genes: rhg:EXZ61_03770

7. 1-Acyl-sn-glycero-3-phosphoethanolamine aldehydohydrolase, EC 3.1.1.5
   L-2-Lysophosphatidylethanolamine + H2O <-> Carboxylic acid + H+ + Glycerophosphoethanolamine  (cytosol)
   Genes: rhg:EXZ61_03770

8. 2-Lysophosphatidylcholine Acylhydrolase, EC 3.1.1.5
   2-Lysolecithin + H2O <-> Carboxylic acid + H+ + Glycerophosphocholine  (cytosol)
   Genes: rhg:EXZ61_03770

9. 2-Acyl-sn-glycero-3-phosphocholine acylhydrolase, EC 3.1.1.5
   3-Lysolecithin + H2O <-> Glycerophosphocholine + Fatty acid + H+  (cytosol)
   Genes: rhg:EXZ61_03770

10. Sn-Glycero-3-Phosphocholine Glycerophosphohydrolase, EC 3.1.4.2, 3.1.4.46
   H2O + Glycerophosphocholine -> Choline + H+ + Glycerol-3-phosphate  (cytosol)
   Genes: csan:E3227_04645

11. RXN-6841, EC 1.1.5.3, 1.1.99.5
   FAD + Glycerol-3-phosphate <-> Glycerone-phosphate + FADH2  (cytosol)
   Genes: csan:E3227_10640

12. 1.1.1.8-RXN, EC 1.1.1.94
   NAD + Glycerol-3-phosphate <-> NADH + H+ + Glycerone-phosphate  (cytosol)
   Genes: csan:E3227_09930

13. Glycerol-3-Phosphate Dehydrogenase (Nad(P)+)-(Nadp), EC 1.1.1.94
   NADP + Glycerol-3-phosphate <-> NADPH + H+ + Glycerone-phosphate  (cytosol)
   Genes: csan:E3227_09930

14. Glycerophosphodiester phosphodiesterase (Glycerophosphoethanolamine), EC 3.1.4.2, 3.1.4.46
   H2O + Glycerophosphoethanolamine -> Aminoethanol + H+ + Glycerol-3-phosphate  (cytosol)
   Genes: csan:E3227_04645

15. cardiolipin synthase, EC 2.7.8.-
   2 Phosphatidylglycerol <-> Cardiolipin + Glycerol  (cytosol)
   Genes: csan:E3227_05335 or xph:XppCFBP6546_13635

Subsystem: Glycerophospholipid metabolism